Pbr010752.1 targets
Pyrus bretschneideri, PlantRegMap

Method: promoter motif matches that lie in conserved elements or pass the FunTFBS conservation filter

Targets with a functional binding site (FunTFBS) (13):
Pbr024063.1, Pbr006557.1, Pbr041174.1, Pbr017979.1, Pbr039301.1, Pbr036264.1, Pbr030906.5, Pbr031624.1, Pbr007746.1, Pbr028795.1, Pbr029239.1, Pbr010256.1, Pbr039109.1

Targets with a motif in a conserved element (71):
Pbr000033.1, Pbr000299.1, Pbr000471.1, Pbr000714.1, Pbr002339.1, Pbr002411.1, Pbr003196.1, Pbr003257.1, Pbr004334.1, Pbr004627.1, Pbr005842.1, Pbr006941.1, Pbr007035.1, Pbr007295.1, Pbr009702.1, Pbr009823.1, Pbr011660.1, Pbr013096.1, Pbr013386.1, Pbr014960.1, Pbr015794.1, Pbr016118.1, Pbr016125.1, Pbr017214.1, Pbr017307.1,
Pbr017607.1, Pbr017807.1, Pbr018813.1, Pbr018938.1, Pbr019063.1, Pbr019649.1, Pbr020585.1, Pbr020593.1, Pbr021003.1, Pbr021006.1, Pbr021821.1, Pbr022847.1, Pbr023210.1, Pbr023228.1, Pbr023268.1, Pbr024640.1, Pbr024993.1, Pbr026727.1, Pbr027070.1, Pbr028189.1, Pbr029207.1, Pbr029414.1, Pbr029594.2, Pbr030743.1, Pbr031105.1,
Pbr032125.2, Pbr033807.1, Pbr034766.1, Pbr035677.1, Pbr038177.1, Pbr038834.1, Pbr038869.1, Pbr038923.1, Pbr039067.1, Pbr039110.1, Pbr039643.1, Pbr039748.1, Pbr039833.1, Pbr040018.1, Pbr040741.1, Pbr041060.1, Pbr041412.1, Pbr042371.1, Pbr042562.1, Pbr042760.1, Pbr042800.1
